Exopolysaccharide biosynthesis - Methyloligella sp. GL2
KEGG pathway metg00543
Organism: Methyloligella sp. GL2 (Prokaryotes > Bacteria > Alphaproteobacteria > Methyloligella)
Genes are placed on KEGG's reference pathway by orthology. The organism may not use every step.
Class: Metabolism > Glycan biosynthesis and metabolism

Genes
  HT051_12540: polysaccharide pyruvyl transferase family protein [K16710]
  HT051_04430: MBOAT family protein [K19294]
  HT051_12490: exopolysaccharide biosynthesis polyprenyl glycosylphosphotransferase [K20997]
  cysE (HT051_07450): serine O-acetyltransferase [K00640; EC 2.3.1.30]
  HT051_01210: acyltransferase [K16568]
